A KEGG organism pathway
Organism: Natranaeroarchaeum sulfidigenes (Prokaryotes > Archaea > Methanobacteriota > Natranaeroarchaeum)
The steps and any description are KEGG's general ones. This genome's genes are matched to them by orthology.

[Genes]
- ppiB (AArcS_0368): Peptidyl-prolyl cis-trans isomerase (rotamase) -cyclophilin family [K03767; EC 5.2.1.8]
- spt4 (AArcS_2497): Transcription elongation factor Spt4/RpoE2, zincfinger protein [K15171]
- nusG (AArcS_2592): Transcription antiterminator NusG [K15172]

This pathway is Viral life cycle - HIV-1 - Natranaeroarchaeum sulfidigenes.
KEGG pathway hara03250
Class: Genetic Information Processing > Information processing in viruses
